L-arginine biosynthesis in Rheinheimera tangshanensis

Class: Amino-acid biosynthesis. Proteins placed by automatic annotation (unreviewed entries).

Sub-pathway: N(2)-acetyl-L-ornithine from L-glutamate
Step 1 of 4: amino-acid N-acetyltransferase (EC 2.3.1.1). Genes: argA (FU839_04975, A0A5C8M3I0)
  L-glutamate + acetyl-CoA = N-acetyl-L-glutamate + CoA + H(+) [RHEA:24292]
Step 2 of 4: acetylglutamate kinase (EC 2.7.2.8). Genes: argB (FU839_08660, A0A5C8LZU4)
  N-acetyl-L-glutamate + ATP = N-acetyl-L-glutamyl 5-phosphate + ADP [RHEA:14629]
Step 3 of 4: N-acetyl-gamma-glutamyl-phosphate reductase (EC 1.2.1.38). Genes: argC (FU839_08655, A0A5C8LZY1)
  N-acetyl-L-glutamate 5-semialdehyde + phosphate + NADP(+) = N-acetyl-L-glutamyl 5-phosphate + NADPH + H(+) [RHEA:21588]
Step 4 of 4: acetylornithine transaminase (EC 2.6.1.11). Genes: argD (FU839_17850, A0A5C8LRH5), argD (FU839_08775, A0A5C8M0P6)
  N(2)-acetyl-L-ornithine + 2-oxoglutarate = N-acetyl-L-glutamate 5-semialdehyde + L-glutamate [RHEA:18049]

Sub-pathway: carbamoyl phosphate from bicarbonate
Step 1 of 1: carbamoyl-phosphate synthase (glutamine-hydrolyzing) (EC 6.3.5.5). Genes: carA (FU839_16180, A0A5C8LTR5)
  hydrogencarbonate + L-glutamine + 2 ATP + H2O = carbamoyl phosphate + L-glutamate + 2 ADP + phosphate + 2 H(+) [RHEA:18633]
  L-glutamine + H2O = L-glutamate + NH4(+) [RHEA:15889]
Step 1 of 1: carbamoyl-phosphate synthase (glutamine-hydrolyzing) (EC 6.3.5.5); carbamoyl-phosphate synthase (ammonia) (EC 6.3.4.16). Genes: carB (FU839_16175, A0A5C8LU58)
  hydrogencarbonate + L-glutamine + 2 ATP + H2O = carbamoyl phosphate + L-glutamate + 2 ADP + phosphate + 2 H(+) [RHEA:18633]
  hydrogencarbonate + NH4(+) + 2 ATP = carbamoyl phosphate + 2 ADP + phosphate + 2 H(+) [RHEA:18029]

Sub-pathway: L-arginine from L-ornithine and carbamoyl phosphate
Step 2 of 3: argininosuccinate synthase (EC 6.3.4.5). Genes: argG (FU839_08670, A0A5C8LV83)
  L-citrulline + L-aspartate + ATP = 2-(N(omega)-L-arginino)succinate + AMP + diphosphate + H(+) [RHEA:10932]
Step 3 of 3: argininosuccinate lyase (EC 4.3.2.1). Genes: argH (FU839_08675, A0A5C8M0N1)
  2-(N(omega)-L-arginino)succinate = fumarate + L-arginine [RHEA:24020]

Not placed at a step:
Other members. Genes: argR (FU839_05820, A0A5C8M3B7)
